Carbohydrates and related molecules in Loktanella fryxellensis DSM 16213
Subsystem of EMBL GEMs Loktanella fryxellensis DSM 16213, a genome-scale metabolic model of Loktanella fryxellensis DSM 16213. It holds 9 reactions and 4 genes.
The model file names no subsystems; reactions are grouped by the subsystem or pathway that their identifiers have in BiGG, VMH, KEGG or MetaCyc, so a group may be only a fragment of its pathway.

reaction | equation | compartment | EC | gene rule | PMID
Aldehyde dehydrogenase  propanal  NAD | H2O + NAD+ + Propanal → 2 H+ + NADH + Propionate (n-C3:0) | cytosol | - | WP_089901032.1 | -
Aldehyde dehydrogenase  aminoacetaldehyde  NAD | H2O + NAD+ + Aminoacetaldehyde → Glycine + H+ + NADH | cytosol | - | WP_089901032.1 | -
Aldehyde dehydrogenase  hexanal  NAD | H2O + NAD+ + Hexanal → 2 H+ + Hexanoate (n-C6:0) + NADH | cytosol | 1.2.1.3, 1.2.1.36, 1.2.1.48 | WP_089901032.1 | -
Galactarate dehydratase | D Galactarate → H2O + 5 Dehydro 4 deoxy D glucarate | cytosol | 4.2.1.42 | WP_089905674.1 | -
5 dehydro 4 deoxyglucarate aldolase | 5 Dehydro 4 deoxy D glucarate → Pyruvate + 2 Hydroxy 3 oxopropanoate | cytosol | 4.1.2.20 | - | -
2 hydroxy 3 oxopropionate reductase  NAD | (R)-Glycerate + NAD+ ⇌ H+ + NADH + 2 Hydroxy 3 oxopropanoate | cytosol | 1.1.1, 1.1.1.60 | WP_089904215.1 | -
Inositol catabolic reactions  lumped | ATP + 2-Inosose → ADP + Dihydroxyacetone phosphate + 2 H+ + Malonate semialdehyde | cytosol | - | - | -
Methyl cis aconitase | 2-Methylcitrate ⇌ Methylisocitrate | cytosol | - | - | -
Maltodextrin glucosidase  dextrin | 2 H2O + Dextrin → 2 D-Glucose | cytosol | - | WP_089901223.1 | -

Genes: WP_089901032.1, WP_089905674.1, WP_089904215.1, WP_089901223.1